Pathway: Glycerolipid metabolism - Melioribacter roseus
KEGG pathway mro00561
Organism: Melioribacter roseus (Prokaryotes > Bacteria > Ignavibacteriota > Melioribacter)
Derived from the reference map by orthology, which does not show that the pathway is active here.
Class: Metabolism > Lipid metabolism

[Reactions]
- 1-Acyl-sn-glycerol 3-phosphate => Phosphatidate. Phosphatidate + CoA <=> 1-Acyl-sn-glycerol 3-phosphate + Acyl-CoA (R02241, EC 2.3.1.51). Catalysed by 1-acyl-sn-glycerol-3-phosphate acyltransferase: MROS_2648.
- Acyl phosphate + sn-Glycerol 3-phosphate => 1-Acyl-sn-glycerol 3-phosphate. Acyl phosphate + sn-Glycerol 3-phosphate <=> 1-Acyl-sn-glycerol 3-phosphate + Orthophosphate (R12241, EC 2.3.1.275). Catalysed by acyl phosphate:glycerol-3-phosphate acyltransferase: MROS_1832, MROS_2697.
- Digalactosyl-diacylglycerol => 1,2-Diacyl-3-beta-D-galactosyl-sn-glycerol. Digalactosyl-diacylglycerol + H2O <=> 1,2-Diacyl-3-beta-D-galactosyl-sn-glycerol + D-Galactose (R04470, EC 3.2.1.22). Catalysed by alpha-galactosidase: MROS_2611.
- D-Glycerate => 2-Phospho-D-glycerate. D-Glycerate + ATP <=> 2-Phospho-D-glycerate + ADP (R08572, EC 2.7.1.165). Catalysed by glycerate 2-kinase: MROS_2727.
- Acyl-[acyl-carrier protein] => Acyl phosphate. Acyl-[acyl-carrier protein] + Orthophosphate <=> Acyl phosphate + Acyl-carrier protein (R12240, EC 2.3.1.274). Catalysed by phosphate acyltransferase: MROS_2450.
